Organism: Tarenaya hassleriana
Source: PlantRegMap
Method: promoter scan with the factor's binding motif, no further support

Genes with the motif in their promoter (182):
LOC104798743, LOC104798745, LOC104799193, LOC104799630, LOC104799756, LOC104799971, LOC104800267, LOC104800291, LOC104800357, LOC104800778, LOC104800896, LOC104801107, LOC104801329, LOC104801363, LOC104801424, LOC104801493, LOC104801563, LOC104801804, LOC104801809, LOC104801834, LOC104802021, LOC104802161, LOC104802435, LOC104802654, LOC104802780,
LOC104802781, LOC104802808, LOC104802809, LOC104802846, LOC104803165, LOC104803681, LOC104803769, LOC104803926, LOC104804569, LOC104805030, LOC104805080, LOC104805174, LOC104805175, LOC104805282, LOC104805286, LOC104805392, LOC104805512, LOC104805582, LOC104805848, LOC104806088, LOC104806213, LOC104806370, LOC104806539, LOC104806608, LOC104806626,
LOC104806722, LOC104806731, LOC104806747, LOC104806962, LOC104807065, LOC104807250, LOC104807252, LOC104807285, LOC104807287, LOC104807526, LOC104807557, LOC104807840, LOC104808137, LOC104808175, LOC104808231, LOC104808305, LOC104808627, LOC104808753, LOC104808867, LOC104808982, LOC104809004, LOC104809262, LOC104809352, LOC104809394, LOC104809525,
LOC104809627, LOC104809704, LOC104810038, LOC104810447, LOC104811241, LOC104811341, LOC104811566, LOC104811626, LOC104811697, LOC104811924, LOC104811928, LOC104812011, LOC104812036, LOC104812167, LOC104812534, LOC104812624, LOC104813013, LOC104813058, LOC104813095, LOC104813222, LOC104813385, LOC104813402, LOC104813502, LOC104813691, LOC104814056,
LOC104814558, LOC104814871, LOC104815010, LOC104815076, LOC104815437, LOC104815735, LOC104815787, LOC104815983, LOC104816070, LOC104816078, LOC104816206, LOC104816567, LOC104817185, LOC104817197, LOC104817500, LOC104817504, LOC104817667, LOC104817842, LOC104817986, LOC104818476, LOC104819024, LOC104819107, LOC104819278, LOC104819756, LOC104819757,
LOC104819879, LOC104819925, LOC104819940, LOC104819967, LOC104820101, LOC104820262, LOC104820655, LOC104820792, LOC104820958, LOC104821215, LOC104821276, LOC104821281, LOC104821609, LOC104821839, LOC104821943, LOC104822068, LOC104822410, LOC104822412, LOC104822852, LOC104822994, LOC104823070, LOC104823091, LOC104823092, LOC104823093, LOC104823274,
LOC104823590, LOC104824074, LOC104824101, LOC104824146, LOC104824268, LOC104824548, LOC104824573, LOC104824711, LOC104824962, LOC104824999, LOC104825361, LOC104825442, LOC104825613, LOC104826079, LOC104826350, LOC104826369, LOC104826496, LOC104826543, LOC104826549, LOC104826550, LOC104826895, LOC104827129, LOC104827280, LOC104827627, LOC104827649,
LOC104827711, LOC104827746, LOC104827757, LOC104827758, TRNAD-GUC, TRNAT-CGU, TRNAT-UGU

Regulon: LOC104813828 targets
Product: zinc-finger homeodomain protein 5
